Organism: Pseudoduganella armeniaca. Proteins placed by automatic annotation (unreviewed entries).

Member: D-alanine--D-alanine ligase (EC 6.3.2.4). Genes: ddl (C9I28_07245, A0A2R4C7E8)
  2 D-alanine + ATP = D-alanyl-D-alanine + ADP + phosphate + H(+) [RHEA:11224]
Member: UDP-N-acetylmuramate dehydrogenase (EC 1.3.1.98). Genes: murB (C9I28_10190, A0A2R4C8Y6)
  UDP-N-acetyl-alpha-D-muramate + NADP(+) = UDP-N-acetyl-3-O-(1-carboxyvinyl)-alpha-D-glucosamine + NADPH + H(+) [RHEA:12248]
Member: glutamate racemase (EC 5.1.1.3). Genes: murI (C9I28_08435, A0A2R4C854)
  L-glutamate = D-glutamate [RHEA:12813]
Member: UDP-N-acetylmuramoyl-L-alanine--D-glutamate ligase (EC 6.3.2.9). Genes: murD (C9I28_07225, A0A2R4C7I1)
  UDP-N-acetyl-alpha-D-muramoyl-L-alanine + D-glutamate + ATP = UDP-N-acetyl-alpha-D-muramoyl-L-alanyl-D-glutamate + ADP + phosphate + H(+) [RHEA:16429]
Member: UDP-N-acetylglucosamine 1-carboxyvinyltransferase (EC 2.5.1.7). Genes: murA (C9I28_00895, A0A2R4C493)
  phosphoenolpyruvate + UDP-N-acetyl-alpha-D-glucosamine = UDP-N-acetyl-3-O-(1-carboxyvinyl)-alpha-D-glucosamine + phosphate [RHEA:18681]
Member: UDP-N-acetylmuramate--L-alanine ligase (EC 6.3.2.8). Genes: murC (C9I28_07240, A0A2R4C7C1)
  UDP-N-acetyl-alpha-D-muramate + L-alanine + ATP = UDP-N-acetyl-alpha-D-muramoyl-L-alanine + ADP + phosphate + H(+) [RHEA:23372]
Member: UDP-N-acetylmuramoyl-L-alanyl-D-glutamate--2,6-diaminopimelate ligase (EC 6.3.2.13). Genes: murE (C9I28_07210, A0A2R4C7L2)
  UDP-N-acetyl-alpha-D-muramoyl-L-alanyl-D-glutamate + meso-2,6-diaminopimelate + ATP = UDP-N-acetyl-alpha-D-muramoyl-L-alanyl-gamma-D-glutamyl-meso-2,6-diaminopimelate + ADP + phosphate + H(+) [RHEA:23676]
Member: peptidoglycan glycosyltransferase (EC 2.4.99.28). Genes: mtgA (C9I28_05695, A0A2R4C6P5), mrdB (C9I28_06325, A0A2R4C6X6), ftsW (C9I28_07230, A0A2R4C7L8), C9I28_08075 (A0A2R4C812), mrdB (C9I28_18235, A0A2R4CCK4), C9I28_26160 (A0A2R4CGZ1), C9I28_14255 (A0A2R4CHY5)
  [GlcNAc-(1->4)-Mur2Ac(oyl-L-Ala-gamma-D-Glu-L-Lys-D-Ala-D-Ala)](n)-di-trans,octa-cis-undecaprenyl diphosphate + beta-D-GlcNAc-(1->4)-Mur2Ac(oyl-L-Ala-gamma-D-Glu-L-Lys-D-Ala-D-Ala)-di-trans,octa-cis-undecaprenyl diphosphate = [GlcNAc-(1->4)-Mur2Ac(oyl-L-Ala-gamma-D-Glu-L-Lys-D-Ala-D-Ala)](n+1)-di-trans,octa-cis-undecaprenyl diphosphate + di-trans,octa-cis-undecaprenyl diphosphate + H(+) [RHEA:23708]
Member: UDP-N-acetylmuramoyl-tripeptide--D-alanyl-D-alanine ligase (EC 6.3.2.10). Genes: murF (C9I28_07215, A0A2R4C7F2)
  D-alanyl-D-alanine + UDP-N-acetyl-alpha-D-muramoyl-L-alanyl-gamma-D-glutamyl-meso-2,6-diaminopimelate + ATP = UDP-N-acetyl-alpha-D-muramoyl-L-alanyl-gamma-D-glutamyl-meso-2,6-diaminopimeloyl-D-alanyl-D-alanine + ADP + phosphate + H(+) [RHEA:28374]
Member: phospho-N-acetylmuramoyl-pentapeptide-transferase (EC 2.7.8.13). Genes: mraY (C9I28_07220, A0A2R4C7K8)
  UDP-N-acetyl-alpha-D-muramoyl-L-alanyl-gamma-D-glutamyl-meso-2,6-diaminopimeloyl-D-alanyl-D-alanine + di-trans,octa-cis-undecaprenyl phosphate = di-trans,octa-cis-undecaprenyl diphospho-N-acetyl-alpha-D-muramoyl-L-alanyl-D-glutamyl-meso-2,6-diaminopimeloyl-D-alanyl-D-alanine + UMP [RHEA:28386]
Member: undecaprenyldiphospho-muramoylpentapeptide beta-N-acetylglucosaminyltransferase (EC 2.4.1.227). Genes: murG (C9I28_07235, A0A2R4CHD3)
  di-trans,octa-cis-undecaprenyl diphospho-N-acetyl-alpha-D-muramoyl-L-alanyl-D-glutamyl-meso-2,6-diaminopimeloyl-D-alanyl-D-alanine + UDP-N-acetyl-alpha-D-glucosamine = di-trans,octa-cis-undecaprenyl diphospho-[N-acetyl-alpha-D-glucosaminyl-(1->4)]-N-acetyl-alpha-D-muramoyl-L-alanyl-D-glutamyl-meso-2,6-diaminopimeloyl-D-alanyl-D-alanine + UDP + H(+) [RHEA:31227]
Other members. Genes: C9I28_02910 (A0A2R4C5A3), mrdA (C9I28_06320, A0A2R4C6X7), ftsI (C9I28_07205, A0A2R4C7B5), mviN (C9I28_09880, A0A2R4C8Q3), C9I28_11845 (A0A2R4C9S3)

Pathway: peptidoglycan biosynthesis (cell wall biogenesis) in Pseudoduganella armeniaca.
